Organism: Pseudomonas prosekii. Proteins placed by automatic annotation (unreviewed entries).

Sub-pathway: L-homocysteine from S-adenosyl-L-homocysteine
Step 1 of 1: adenosylhomocysteinase (EC 3.13.2.1). Genes: CS078_02925 (A0A3L8CWM9)
  S-adenosyl-L-homocysteine + H2O = L-homocysteine + adenosine [RHEA:21708]

Pathway: L-homocysteine biosynthesis (amino-acid biosynthesis) in Pseudomonas prosekii.
